MapMan bin: Protein translocation > nucleus > nucleocytoplasmic transport > nuclear pore complex (NPC) > linker subcomplex > scaffold nucleoporin (NUP88)
Species: Anthoceros agrestis
Database: MapMan bin assignment (PLAZA 5.0)
Identifier: 23.5.1.1.3.2
Parent bin: Protein translocation > nucleus > nucleocytoplasmic transport > nuclear pore complex (NPC) > linker subcomplex

Genes assigned to this bin (1):
- AagrBONN_evm.TU.Sc2ySwM_362.2924
